# Homologous recombination - Citricoccus sp. SGAir0253
KEGG pathway cig03440
Organism: Citricoccus sp. SGAir0253 (Prokaryotes > Bacteria > Actinomycetota > Citricoccus)
Projected from a reference pathway through KEGG orthologs, so not all of it need apply to this organism.
Class: Genetic Information Processing > Replication and repair

Homologous recombination (HR) is essential for the accurate repair of DNA double-strand breaks (DSBs), potentially lethal lesions. HR takes place in the late S-G2 phase of the cell cycle and involves the generation of a single-stranded region of DNA, followed by strand invasion, formation of a Holliday junction, DNA synthesis using the intact strand as a template, branch migration and resolution. It is investigated that RecA/Rad51 family proteins play a central role. The breast cancer susceptibility protein Brca2 and the RecQ helicase BLM (Bloom syndrome mutated) are tumor suppressors that maintain genome integrity, at least in part, through HR.

## Genes
  E7744_14480: single-stranded DNA-binding protein [K03111]
  recR (E7744_13455): recombination protein RecR [K06187]
  recA (E7744_10285): recombinase RecA [K03553]
  polA (E7744_08080): DNA polymerase I [K02335; EC 2.7.7.7]
  dnaE (E7744_06325): DNA polymerase III subunit alpha [K02337; EC 2.7.7.7]
  E7744_00010: DNA polymerase III subunit beta [K02338; EC 2.7.7.7]
  E7744_07245: DNA polymerase III subunit delta [K02340; EC 2.7.7.7]
